Oxidative phosphorylation in Neotrygon kuhlii

Class: Energy metabolism. Proteins placed by automatic annotation (unreviewed entries).

Member: cytochrome-c oxidase (EC 7.1.1.9). Genes: COI (I6PQM1), COX1 (A0A0N6WKS2)
  4 Fe(II)-[cytochrome c] + O2 + 8 H(+)(in) = 4 Fe(III)-[cytochrome c] + 2 H2O + 4 H(+)(out) [RHEA:11436]
